Fatty acid biosynthesis in Serratia symbiotica str. Tucson

Class: Lipid metabolism. Proteins placed by automatic annotation (unreviewed entries).

Member: enoyl-[acyl-carrier-protein] reductase (NADH) (EC 1.3.1.9); trans-2-enoyl-CoA reductase (NAD(+)) (EC 1.3.1.44). Genes: fabV (SSYM_0365, E9CJW7)
  a 2,3-saturated acyl-[ACP] + NAD(+) = a (2E)-enoyl-[ACP] + NADH + H(+) [RHEA:10240]
  a 2,3-saturated acyl-CoA + NAD(+) = a (2E)-enoyl-CoA + NADH + H(+) [RHEA:18177]
Member: beta-ketoacyl-[acyl-carrier-protein] synthase III (EC 2.3.1.180). Genes: fabH (SSYM_0390, E9CJY5)
  malonyl-[ACP] + acetyl-CoA + H(+) = 3-oxobutanoyl-[ACP] + CO2 + CoA [RHEA:12080]
Member: 3-hydroxyacyl-[acyl-carrier-protein] dehydratase (EC 4.2.1.59); trans-2-decenoyl-[acyl-carrier-protein] isomerase (EC 5.3.3.14). Genes: fabA (SSYM_2624, E9CPX3)
  a (3R)-hydroxyacyl-[ACP] = a (2E)-enoyl-[ACP] + H2O [RHEA:13097]
  (3R)-hydroxydecanoyl-[ACP] = (2E)-decenoyl-[ACP] + H2O [RHEA:41860]
  (2E)-decenoyl-[ACP] = (3Z)-decenoyl-[ACP] [RHEA:23568]
Member: 3-oxoacyl-[acyl-carrier-protein] reductase (EC 1.1.1.100). Genes: fabG (SSYM_0388, E9CJY3)
  a (3R)-hydroxyacyl-[ACP] + NADP(+) = a 3-oxoacyl-[ACP] + NADPH + H(+) [RHEA:17397]
Member: beta-ketoacyl-[acyl-carrier-protein] synthase I (EC 2.3.1.41). Genes: fabB (SSYM_2355, E9CPB5)
  a fatty acyl-[ACP] + malonyl-[ACP] + H(+) = a 3-oxoacyl-[ACP] + holo-[ACP] + CO2 [RHEA:22836]
  (3Z)-decenoyl-[ACP] + malonyl-[ACP] + H(+) = 3-oxo-(5Z)-dodecenoyl-[ACP] + holo-[ACP] + CO2 [RHEA:54940]
Member: beta-ketoacyl-[acyl-carrier-protein] synthase I (EC 2.3.1.41); beta-ketoacyl-[acyl-carrier-protein] synthase II (EC 2.3.1.179). Genes: fabF (SSYM_0386, E9CJY1)
  a fatty acyl-[ACP] + malonyl-[ACP] + H(+) = a 3-oxoacyl-[ACP] + holo-[ACP] + CO2 [RHEA:22836]
  (9Z)-hexadecenoyl-[ACP] + malonyl-[ACP] + H(+) = 3-oxo-(11Z)-octadecenoyl-[ACP] + holo-[ACP] + CO2 [RHEA:55040]
Member: [acyl-carrier-protein] S-malonyltransferase (EC 2.3.1.39). Genes: fabD (SSYM_0389, E9CJY4)
  holo-[ACP] + malonyl-CoA = malonyl-[ACP] + CoA [RHEA:41792]
Other members. Genes: acpP (SSYM_0387, E9CJY2), accB (SSYM_1612, E9CMP0)
